Gut microbiome atlas model msp_0124: Histidine metabolism
Organism: Candidatus Cibiobacter qucibialis (metagenomic species pangenome msp_0124)
10 reactions.
The model file names no subsystems; reactions are grouped by the subsystem or pathway that their identifiers have in BiGG, VMH, KEGG or MetaCyc, so a group may be only a fragment of its pathway.

- ATP + PRPP → PPi + Phosphoribosyl-ATP in the cytosol. 1-(5-Phospho-D-ribosyl)-ATP:pyrophosphate phosphoribosyl-transferase (EC 2.4.2.17), no gene assigned.
- H2O + Phosphoribosyl-ATP → PPi + Phosphoribosyl-AMP in the cytosol. Phosphoribosyl-ATP pyrophosphohydrolase (EC 3.6.1.31), no gene assigned.
- H2O + Phosphoribosyl-AMP ⇌ phosphoribosylformiminoaicar-phosphate in the cytosol. 1-(5-phospho-D-ribosyl)-AMP 1,6-hydrolase (EC 3.5.4.19), no gene assigned.
- phosphoribosylformiminoaicar-phosphate ⇌ phosphoribulosylformimino-AICAR-phosphate in the cytosol. N-(5'-Phospho-D-ribosylformimino)-5-amino-1- (EC 5.3.1.16), no gene assigned.
- L-Glutamine + phosphoribulosylformimino-AICAR-phosphate → L-Glutamate + H+ + D-erythro-imidazol-glycerol-phosphate + AICAR in the cytosol. Imidazole-glycerol-3-phosphate synthase (EC 2.4.2.-, 4.1.3.-, 4.3.2.10), no gene assigned.
- 2-Oxoglutarate + L-histidinol-phosphate ⇌ L-Glutamate + imidazole acetol-phosphate in the cytosol. 5-Amino-2-oxopentanoate:2-oxoglutarate aminotransferase (EC 2.6.1.9), no gene assigned.
- D-erythro-imidazol-glycerol-phosphate → H2O + imidazole acetol-phosphate in the cytosol. D-erythro-1-(Imidazol-4-yl)glycerol 3-phosphate hydro-lyase (EC 4.2.1.19), no gene assigned.
- L-Histidine ⇌ NH3 + Urocanate in the cytosol. L-Histidine ammonia-lyase (EC 4.3.1.3), no gene assigned.
- H2O + 4-Imidazolone-5-propanoate → N-Formimino-L-glutamate in the cytosol. 4-imidazolone-5-propanoate amidohydrolase (EC 3.5.2.7), no gene assigned.
- H2O + L-histidinol-phosphate → Phosphate + H+ + L-Histidinol in the cytosol. L-Histidinol-phosphate phosphohydrolase (EC 3.1.3.15), no gene assigned.